TCA cycle, glyoxylate bypass in Maritalea myrionectae HL2708#5

Genome GCF_003433515.1 (Alphaproteobacteria); 2 of 2 orthologous groups present.

- AceA, Isocitrate lyase (COG2224; EC 4.1.3.1): MXMO3_RS01115 (WP_027835763.1, 429 aa)
  D-threo-isocitrate = glyoxylate + succinate
- AceB, Malate synthase (COG2225; EC 2.3.3.9): MXMO3_RS14980 (WP_117396400.1, 723 aa)
  glyoxylate + acetyl-CoA + H2O = (S)-malate + CoA + H(+)
